[NiFe] hydrogenase maturation in Mycolicibacterium alvei

Class: Protein modification. Proteins placed by automatic annotation (unreviewed entries).

Member. Genes: hypF (MALV_12910, A0A6N4UM05)
  C-terminal L-cysteinyl-[HypE protein] + carbamoyl phosphate + ATP + H2O = C-terminal S-carboxamide-L-cysteinyl-[HypE protein] + AMP + phosphate + diphosphate + H(+) [RHEA:55636]
